Glutamine biosynthesis in Leifsonia xyli sub cynodontis DSM 46306

Genome GCF_000470775.1 (Actinomycetota); 6 of 6 orthologous groups present.

- GdhA, Glutamate dehydrogenase (COG0334; EC 1.4.1.2;EC 1.4.1.4): O159_RS05900 (WP_043993561.1, 448 aa)
- GlnA, Glutamine synthetase (COG0174; EC 6.3.1.2): O159_RS07185 (WP_043993627.1, 474 aa), O159_RS07200 (WP_021755098.1, 445 aa)
- GltB1, Glutamate synthase domain 1 (COG0067; EC 1.4.1.13): O159_RS05575 (WP_021754766.1, 1525 aa)
- GltB2, Glutamate synthase domain 2 (COG0069; EC 1.4.1.13): O159_RS05575 (WP_021754766.1, 1525 aa)
- GltB3, Glutamate synthase domain 3 (COG0070; EC 1.4.1.13): O159_RS05575 (WP_021754766.1, 1525 aa)
- GltD, NADPH-dependent glutamate synthase small chain (COG0493; EC 1.4.1.13): O159_RS01005 (WP_021753923.1, 456 aa), O159_RS05580 (WP_021754768.1, 485 aa)
